Type VI secretion system in Mitsuaria 7

Genome GCF_001653795.1 (Betaproteobacteria); 17 of 25 orthologous groups present.

- TssA, Type VI secretion system cap component TssA/VasJ/EvfE, contains ImpA_N domain (COG3515): ABE85_RS06495 (WP_082938381.1, 353 aa)
- TssB, Type VI secretion system sheath component TssB/VipA/Hcp2 (COG3516): ABE85_RS06500 (WP_067271509.1, 169 aa)
- TssC, Type VI secretion system sheath component TssC/VipB (COG3517): ABE85_RS06505 (WP_067271512.1, 499 aa)
- TssD, Type VI secretion system tube protein TssD/Hcp (COG3157): ABE85_RS06510 (WP_067271515.1, 159 aa), ABE85_RS06515 (WP_067271518.1, 165 aa)
- TssE, Type VI secretion system baseplate component TssE (COG3518): ABE85_RS06525 (WP_067271540.1, 164 aa)
- TssF, Type VI secretion system baseplate component TssF/VasA (COG3519): ABE85_RS06530 (WP_067271545.1, 638 aa)
- TssG, Type VI secretion system baseplate component TssG (COG3520): ABE85_RS06535 (WP_082938383.1, 434 aa)
- TssI, Type VI secretion system spike component VgrG/TssI (COG3501): ABE85_RS06575 (WP_067271569.1, 695 aa), ABE85_RS06610 (WP_067271596.1, 758 aa), ABE85_RS13300 (WP_231993087.1, 233 aa)
- TssJ, Type VI secretion system outer membrane lipoprotein TssJ/VasD/EvfM/SciN (COG3521): ABE85_RS06745 (WP_067271681.1, 158 aa)
- TssK, Type VI secretion system baseplate component TssK/ImpJ/VasE (COG3522): ABE85_RS06740 (WP_067271679.1, 444 aa)
- TssL, Type VI secretion system membrane component TssL/VasF/DotU (COG3455): ABE85_RS06735 (WP_067271676.1, 440 aa)
- TssM, Type VI secretion system membrane component TssM/ImcF/VasK (COG3523): ABE85_RS06730 (WP_067271673.1, 1192 aa)
- Fha1, Type VI secretion system component, contains N-terminal FHA domain (COG3456): ABE85_RS06705 (WP_067271658.1, 642 aa)
- PAAR, Type VI secretion system tip component, contains N-terminal Pro-Ala-Ala-Arg (PAAR) domain (COG4104): ABE85_RS05230 (WP_197507205.1, 99 aa)
- TagF, Type VI secretion system regulator TagF/ImpM/SciT (COG3913): ABE85_RS06725 (WP_067271671.1, 236 aa)
- TagJ, Type VI secretion system component TagJ/ImpE (COG4455): ABE85_RS06520 (WP_067271522.1, 267 aa)
- TsiV, Type VI secretion system immunity protein TsiV (COG6046): ABE85_RS06650 (WP_067271627.1, 305 aa)
Not found in this genome: TssN (COG6047), TssO (COG6048), TagO (COG6040), Tai4 (COG6045), Tsi6 (COG6042), Tsi6 (COG6043), Tae4 (COG6044), VasL (COG6041)
